NAD(+) biosynthesis in Aotus nancymaae

Class: Cofactor biosynthesis. Proteins placed by automatic annotation (unreviewed entries).

Sub-pathway: nicotinamide D-ribonucleotide from 5-phospho-alpha-D-ribose 1-diphosphate and nicotinamide
Step 1 of 1: nicotinamide phosphoribosyltransferase (EC 2.4.2.12). Genes: ENSANAG00000031999.1 (A0A2K5E583), ENSANAG00000036640.1 (A0A2K5EYZ1)
  beta-nicotinamide D-ribonucleotide + diphosphate = 5-phospho-alpha-D-ribose 1-diphosphate + nicotinamide + H(+) [RHEA:16149]

Sub-pathway: nicotinate D-ribonucleotide from nicotinate
Step 1 of 1: nicotinate phosphoribosyltransferase (EC 6.3.4.21). Genes: ENSANAG00000031068.1 (A0A2K5E0H8)
  5-phospho-alpha-D-ribose 1-diphosphate + nicotinate + ATP + H2O = nicotinate beta-D-ribonucleotide + ADP + phosphate + diphosphate [RHEA:36163]

Sub-pathway: quinolinate from L-kynurenine
Step 1 of 3: kynurenine 3-monooxygenase (EC 1.14.13.9). Genes: KMO (A0A2K5E707)
  L-kynurenine + NADPH + O2 + H(+) = 3-hydroxy-L-kynurenine + NADP(+) + H2O [RHEA:20545]
Step 2 of 3: kynureninase (EC 3.7.1.3). Genes: KYNU (A0A2K5EUM3)
  L-kynurenine + H2O = anthranilate + L-alanine + H(+) [RHEA:16813]
  3-hydroxy-L-kynurenine + H2O = 3-hydroxyanthranilate + L-alanine + H(+) [RHEA:25143]
Step 2 of 3: kynureninase (EC 3.7.1.3). Genes: KYNU (A0A2K5EUJ6)
  3-hydroxy-L-kynurenine + H2O = 3-hydroxyanthranilate + L-alanine + H(+) [RHEA:25143]
  L-kynurenine + H2O = anthranilate + L-alanine + H(+) [RHEA:16813]
Step 3 of 3: 3-hydroxyanthranilate 3,4-dioxygenase (EC 1.13.11.6). Genes: HAAO (A0A2K5CT21)
  3-hydroxyanthranilate + O2 = (2Z,4Z)-2-amino-3-carboxymuconate 6-semialdehyde [RHEA:17953]

Sub-pathway: nicotinate D-ribonucleotide from quinolinate
Step 1 of 1: nicotinate-nucleotide diphosphorylase (carboxylating) (EC 2.4.2.19). Genes: ENSANAG00000029571.1 (A0A2K5DRQ4)
  nicotinate beta-D-ribonucleotide + CO2 + diphosphate = quinolinate + 5-phospho-alpha-D-ribose 1-diphosphate + 2 H(+) [RHEA:12733]

Sub-pathway: deamido-NAD(+) from nicotinate D-ribonucleotide
Step 1 of 1: nicotinate-nucleotide adenylyltransferase (EC 2.7.7.18); nicotinamide-nucleotide adenylyltransferase (EC 2.7.7.1). Genes: ENSANAG00000032065.1 (A0A2K5E5F0), ENSANAG00000036914.1 (A0A2K5F0N9)
  nicotinate beta-D-ribonucleotide + ATP + H(+) = deamido-NAD(+) + diphosphate [RHEA:22860]
  beta-nicotinamide D-ribonucleotide + ATP + H(+) = diphosphate + NAD(+) [RHEA:21360]

Sub-pathway: NAD(+) from deamido-NAD(+) (L-Gln route)
Step 1 of 1: NAD(+) synthase (glutamine-hydrolyzing) (EC 6.3.5.1). Genes: ENSANAG00000028675.1 (A0A2K5DLD3)
  deamido-NAD(+) + L-glutamine + ATP + H2O = L-glutamate + AMP + diphosphate + NAD(+) + H(+) [RHEA:24384]
